Transport, periplasmatic in Delftia acidovorans CCUG 15835 (part 1 of 2)
Subsystem of AGORA2 Delftia acidovorans CCUG 15835, a genome-scale metabolic model of Delftia acidovorans CCUG 15835, version 2.01. It holds 344 reactions.

1. 2-Hydroxyphenylacetate diffusion extracellular to periplasm
   2-Hydroxyphenylacetate [extracellular space] <-> 2-Hydroxyphenylacetate [periplasm]

2. 2-Hydroxyphenylacetate transport in via proton symport reversible, periplasmatic
   2-Hydroxyphenylacetate [periplasm] + H+ [periplasm] <-> 2-Hydroxyphenylacetate [cytosol] + H+ [cytosol]

3. (3,4-dihydroxyphenyl)acetate diffusion extracellular to periplasm
   (3,4-dihydroxyphenyl)acetate [extracellular space] <-> (3,4-dihydroxyphenyl)acetate [periplasm]

4. (3,4-dihydroxyphenyl)acetate transport in via proton symport reversible, periplasmatic
   (3,4-dihydroxyphenyl)acetate [periplasm] + H+ [periplasm] <-> (3,4-dihydroxyphenyl)acetate [cytosol] + H+ [cytosol]

5. 3-Hydroxyphenylacetate diffusion extracellular to periplasm
   3-Hydroxyphenylacetate [extracellular space] <-> 3-Hydroxyphenylacetate [periplasm]

6. 3-Hydroxyphenylacetate transport in via proton symport reversible, periplasmatic
   3-Hydroxyphenylacetate [periplasm] + H+ [periplasm] <-> 3-Hydroxyphenylacetate [cytosol] + H+ [cytosol]

7. 4-Aminobutanoate diffusion extracellular to periplasm
   4-Aminobutanoate [extracellular space] <-> 4-Aminobutanoate [periplasm]

8. Transport of 4-Aminobutyrate  via Proton Symport, Reversible, periplasmatic
   4-Aminobutanoate [periplasm] + H+ [periplasm] <-> 4-Aminobutanoate [cytosol] + H+ [cytosol]

9. 4-hydroxyphenylacetate diffusion extracellular to periplasm
   4-hydroxyphenylacetate [extracellular space] <-> 4-hydroxyphenylacetate [periplasm]

10. hydroxyphenylacetate transport in via proton symporter, periplasmatic
   4-hydroxyphenylacetate [periplasm] + H+ [periplasm] <-> 4-hydroxyphenylacetate [cytosol] + H+ [cytosol]

11. 5-Fluorouracil diffusion extracellular to periplasm
   5-Fluorouracil [extracellular space] <-> 5-Fluorouracil [periplasm]

12. 5-Fluorouracil transport via Faciliated Diffusion, periplasmatic
   5-Fluorouracil [periplasm] <-> 5-Fluorouracil [cytosol]

13. 7-Aminoclonazepam diffusion extracellular to periplasm
   7-Aminoclonazepam [extracellular space] <-> 7-Aminoclonazepam [periplasm]

14. 7-Aminoclonazepam transport, reversible, hypothetical reaction, periplasmatic
   7-Aminoclonazepam [periplasm] <-> 7-Aminoclonazepam [cytosol]

15. acetaldehyde diffusion extracellular to periplasm
   Acetaldehyde [extracellular space] <-> Acetaldehyde [periplasm]

16. Acetaldehyde Reversible Transport, periplasmatic
   Acetaldehyde [periplasm] <-> Acetaldehyde [cytosol]

17. N-acetyl-D-glucosamine diffusion extracellular to periplasm
   N-acetyl-D-glucosamine [extracellular space] <-> N-acetyl-D-glucosamine [periplasm]

18. N-Acetyl-D-glucosamine transport via PEP:Pyr PTS, periplasmatic
   N-acetyl-D-glucosamine [periplasm] + Phosphoenolpyruvate [cytosol] -> N-acetyl-D-glucosamine 6-phosphate(2-) [cytosol] + Pyruvate [cytosol]

19. Transport of Pyruvate Reversible via Proton Symport, periplasmatic
   H+ [periplasm] + Pyruvate [periplasm] <-> H+ [cytosol] + Pyruvate [cytosol]

20. acetate diffusion extracellular to periplasm
   Acetate [extracellular space] <-> Acetate [periplasm]

21. acetate transporter, periplasmatic
   Acetate [periplasm] <-> Acetate [cytosol]

22. Adenosylcobalamin diffusion extracellular to periplasm
   Adenosylcobalamin [extracellular space] <-> Adenosylcobalamin [periplasm]

23. Adenosylcobalamin transport via ABC system, periplasmatic
   Adenosylcobalamin [periplasm] + ATP [cytosol] + H2O [cytosol] -> Adenosylcobalamin [cytosol] + ADP [cytosol] + H+ [cytosol] + phosphate [cytosol]

24. 2-Oxoglutarate diffusion extracellular to periplasm
   2-Oxoglutarate [extracellular space] <-> 2-Oxoglutarate [periplasm]

25. 2-oxoglutarate reversible transport via symport, periplasmatic
   2-Oxoglutarate [periplasm] + H+ [periplasm] <-> 2-Oxoglutarate [cytosol] + H+ [cytosol]

26. L-alanyl-L-aspartate diffusion extracellular to periplasm
   L-alanyl-L-aspartate [extracellular space] <-> L-alanyl-L-aspartate [periplasm]

27. L-alanyl-L-aspartate transport via ABC system, periplasmatic
   L-alanyl-L-aspartate [periplasm] + ATP [cytosol] + H2O [cytosol] -> ADP [cytosol] + L-alanyl-L-aspartate [cytosol] + H+ [cytosol] + phosphate [cytosol]

28. L-alanyl-L-glutamine diffusion extracellular to periplasm
   L-alanyl-L-glutamine [extracellular space] <-> L-alanyl-L-glutamine [periplasm]

29. L-alanyl-L-glutamine transport via ABC system, periplasmatic
   L-alanyl-L-glutamine [periplasm] + ATP [cytosol] + H2O [cytosol] -> ADP [cytosol] + L-alanyl-L-glutamine [cytosol] + H+ [cytosol] + phosphate [cytosol]

30. L-alanyl-L-glutamate diffusion extracellular to periplasm
   L-alanyl-L-glutamate [extracellular space] <-> L-alanyl-L-glutamate [periplasm]

31. L-alanyl-L-glutamate transport via ABC system, periplasmatic
   L-alanyl-L-glutamate [periplasm] + ATP [cytosol] + H2O [cytosol] -> ADP [cytosol] + L-alanyl-L-glutamate [cytosol] + H+ [cytosol] + phosphate [cytosol]

32. L-alanylglycine diffusion extracellular to periplasm
   L-alanylglycine [extracellular space] <-> L-alanylglycine [periplasm]

33. L-alanylglycine transport via ABC system, periplasmatic
   L-alanylglycine [periplasm] + ATP [cytosol] + H2O [cytosol] -> ADP [cytosol] + L-alanylglycine [cytosol] + H+ [cytosol] + phosphate [cytosol]

34. L-alanyl-L-histidine diffusion extracellular to periplasm
   L-alanyl-L-histidine [extracellular space] <-> L-alanyl-L-histidine [periplasm]

35. L-alanyl-L-histidine transport via ABC system, periplasmatic
   L-alanyl-L-histidine [periplasm] + ATP [cytosol] + H2O [cytosol] -> ADP [cytosol] + L-alanyl-L-histidine [cytosol] + H+ [cytosol] + phosphate [cytosol]

36. L-alanyl-L-leucine diffusion extracellular to periplasm
   L-alanyl-L-leucine [extracellular space] <-> L-alanyl-L-leucine [periplasm]

37. L-alanyl-L-leucine transport via ABC system, periplasmatic
   L-alanyl-L-leucine [periplasm] + ATP [cytosol] + H2O [cytosol] -> ADP [cytosol] + L-alanyl-L-leucine [cytosol] + H+ [cytosol] + phosphate [cytosol]

38. L-alanyl-L-threonine diffusion extracellular to periplasm
   L-alanyl-L-threonine [extracellular space] <-> L-alanyl-L-threonine [periplasm]

39. L-alanyl-L-threonine transport via ABC system, periplasmatic
   L-alanyl-L-threonine [periplasm] + ATP [cytosol] + H2O [cytosol] -> ADP [cytosol] + L-alanyl-L-threonine [cytosol] + H+ [cytosol] + phosphate [cytosol]

40. D-alanine diffusion extracellular to periplasm
   D-alanine [extracellular space] <-> D-alanine [periplasm]

41. D-Alanine Transport via Proton Symport, periplasmatic
   D-alanine [periplasm] + H+ [periplasm] <-> D-alanine [cytosol] + H+ [cytosol]

42. L-alanine diffusion extracellular to periplasm
   L-alanine [extracellular space] <-> L-alanine [periplasm]

43. Transport of Alanine via Pat4, periplasmatic
   L-alanine [periplasm] <-> L-alanine [cytosol]

44. L-alanine transport in via proton symport, periplasmatic
   L-alanine [periplasm] + H+ [periplasm] -> L-alanine [cytosol] + H+ [cytosol]

45. Allantoin diffusion extracellular to periplasm
   Allantoin [extracellular space] <-> Allantoin [periplasm]

46. Allatoin transport in via proton symport, periplasmatic
   Allantoin [periplasm] + H+ [periplasm] <-> Allantoin [cytosol] + H+ [cytosol]

47. 7-Amino Nitrozepam diffusion extracellular to periplasm
   7-Amino Nitrozepam [extracellular space] <-> 7-Amino Nitrozepam [periplasm]

48. 7-Amino Nitrozepam transport, reversible, hypothetical reaction, periplasmatic
   7-Amino Nitrozepam [periplasm] <-> 7-Amino Nitrozepam [cytosol]

49. L-arabinose diffusion extracellular to periplasm
   L-arabinose [extracellular space] <-> L-arabinose [periplasm]

50. L-arabinose transport via ABC system, periplasmatic, EC 3.6.3.17
   L-arabinose [periplasm] + ATP [cytosol] + H2O [cytosol] -> ADP [cytosol] + L-arabinose [cytosol] + H+ [cytosol] + phosphate [cytosol]

51. Arbutin diffusion extracellular to periplasm
   Arbutin [extracellular space] <-> Arbutin [periplasm]

52. arbutin transport via PEP:Pyr PTS, periplasmatic
   Arbutin [periplasm] + Phosphoenolpyruvate [cytosol] -> Arbutin 6-phosphate [cytosol] + Pyruvate [cytosol]

53. arsenite diffusion extracellular to periplasm
   arsenite [extracellular space] <-> arsenite [periplasm]

54. arsenite transport via diffusion, periplasmatic
   arsenite [periplasm] <-> arsenite [cytosol]

55. arsenate diffusion extracellular to periplasm
   arsenate [extracellular space] <-> arsenate [periplasm]

56. Arsenate transport via permease, periplasmatic
   arsenate [periplasm] <-> arsenate [cytosol]

57. L-aspartate diffusion extracellular to periplasm
   L-aspartate [extracellular space] <-> L-aspartate [periplasm]

58. L-aspartate transport via ABC system, periplasmatic, EC 3.6.3.21
   L-aspartate [periplasm] + ATP [cytosol] + H2O [cytosol] -> ADP [cytosol] + L-aspartate [cytosol] + H+ [cytosol] + phosphate [cytosol]

59. L-aspartate reversible transport via proton symport, periplasmatic
   L-aspartate [periplasm] + H+ [periplasm] <-> L-aspartate [cytosol] + H+ [cytosol]

60. (R)-3-hydroxybutyrate diffusion extracellular to periplasm
   (R)-3-hydroxybutyrate [extracellular space] <-> (R)-3-hydroxybutyrate [periplasm]

61. Transport of (R)-3-hydroxybutanoate [extraorganism-cytosol](passive), periplasmatic
   (R)-3-hydroxybutyrate [periplasm] <-> (R)-3-hydroxybutyrate [cytosol]

62. Biotin diffusion extracellular to periplasm
   Biotin [extracellular space] <-> Biotin [periplasm]

63. Biotin transport via ABC system, periplasmatic
   ATP [cytosol] + Biotin [periplasm] + H2O [cytosol] -> ADP [cytosol] + Biotin [cytosol] + H+ [cytosol] + phosphate [cytosol]

64. butanesulfonate diffusion extracellular to periplasm
   butanesulfonate [extracellular space] <-> butanesulfonate [periplasm]

65. butanesulfonate transport via ABC system, periplasmatic
   ATP [cytosol] + butanesulfonate [periplasm] + H2O [cytosol] -> ADP [cytosol] + butanesulfonate [cytosol] + H+ [cytosol] + phosphate [cytosol]

66. butyrate diffusion extracellular to periplasm
   Butyrate [extracellular space] <-> Butyrate [periplasm]

67. Butyrate transport via proton symport, periplasmatic
   Butyrate [periplasm] + H+ [periplasm] -> Butyrate [cytosol] + H+ [cytosol]

68. Benzamide transport via proton symport, periplasm
   Benzamide [periplasm] + H+ [periplasm] <-> Benzamide [cytosol] + H+ [cytosol]

69. beta-glucuronidase reaction product export Benzoate, periplasmatic
   benzoate [cytosol] -> benzoate [periplasm]

70. benzoate diffusion extracellular to periplasm
   benzoate [extracellular space] <-> benzoate [periplasm]

71. chenodeoxycholate diffusion extracellular to periplasm
   chenodeoxycholate [extracellular space] <-> chenodeoxycholate [periplasm]

72. calcium(2+) diffusion extracellular to periplasm, EC 3.6.3.8
   calcium(2+) [extracellular space] <-> calcium(2+) [periplasm]

73. Calcium transport via proton antiport, irreversible, periplasmatic
   calcium(2+) [periplasm] + H+ [cytosol] -> calcium(2+) [cytosol] + H+ [periplasm]

74. Cob(I)alamin diffusion extracellular to periplasm
   Cob(I)alamin [extracellular space] <-> Cob(I)alamin [periplasm]

75. Cob(1)alamin transport via ABC system, periplasmatic, EC 3.6.3.33
   ATP [cytosol] + Cob(I)alamin [periplasm] + H2O [cytosol] -> ADP [cytosol] + Cob(I)alamin [cytosol] + H+ [cytosol] + phosphate [cytosol]

76. Cob(II)alamin diffusion extracellular to periplasm
   Cob(II)alamin [extracellular space] <-> Cob(II)alamin [periplasm]

77. Cob(II)alamin transport via ABC system, periplasmatic
   ATP [cytosol] + Cob(II)alamin [periplasm] + H2O [cytosol] -> ADP [cytosol] + Cob(II)alamin [cytosol] + H+ [cytosol] + phosphate [cytosol]

78. cadmium transport out via ABC system, periplasmatic
   ATP [cytosol] + Cadmium [cytosol] + H2O [cytosol] -> ADP [cytosol] + Cadmium [periplasm] + H+ [cytosol] + phosphate [cytosol]

79. cadmium transport out via antiport, reversible, periplasmatic
   Cadmium [cytosol] + H+ [periplasm] + potassium [periplasm] <-> Cadmium [periplasm] + H+ [cytosol] + potassium [cytosol]

80. Cadmium diffusion extracellular to periplasm
   Cadmium [extracellular space] <-> Cadmium [periplasm]

81. potassium transport via uniport reversible (facilitated diffusion), periplasmatic
   potassium [periplasm] <-> potassium [cytosol]

82. potassium proton antiporter irreversible, periplasmatic
   H+ [periplasm] + potassium [cytosol] -> H+ [cytosol] + potassium [periplasm]

83. potassium diffusion extracellular to periplasm
   potassium [extracellular space] <-> potassium [periplasm]

84. ZN2t4, periplasmatic
   H+ [periplasm] + potassium [periplasm] + Zinc [cytosol] <-> H+ [cytosol] + potassium [cytosol] + Zinc [periplasm]

85. Zinc diffusion extracellular to periplasm
   Zinc [extracellular space] <-> Zinc [periplasm]

86. L-cysteinylglycine diffusion extracellular to periplasm
   L-cysteinylglycine [extracellular space] <-> L-cysteinylglycine [periplasm]

87. L-cysteinylglycine transport via ABC system, periplasmatic
   ATP [cytosol] + L-cysteinylglycine [periplasm] + H2O [cytosol] -> ADP [cytosol] + L-cysteinylglycine [cytosol] + H+ [cytosol] + phosphate [cytosol]

88. Chloramphenicol diffusion extracellular to periplasm
   Chloramphenicol [extracellular space] <-> Chloramphenicol [periplasm]

89. Chloramphenicol transport, reversible, hypothetical reaction, periplasmatic
   Chloramphenicol [periplasm] <-> Chloramphenicol [cytosol]

90. Cholate diffusion extracellular to periplasm
   Cholate [extracellular space] <-> Cholate [periplasm]

91. Choline diffusion extracellular to periplasm
   Choline [extracellular space] <-> Choline [periplasm]

92. choline transport via proton symport, reversible, periplasmatic
   Choline [periplasm] + H+ [periplasm] <-> Choline [cytosol] + H+ [cytosol]

93. Citrate diffusion extracellular to periplasm
   Citrate [extracellular space] <-> Citrate [periplasm]

94. citrate transport in via proton symport, periplasmatic
   Citrate [periplasm] + H+ [periplasm] -> Citrate [cytosol] + H+ [cytosol]

95. iron (III) dicitrate transport via ABC system, periplasmatic
   ATP [cytosol] + 2 Citrate [periplasm] + Fe3+ [periplasm] + H2O [cytosol] -> ADP [cytosol] + 2 Citrate [cytosol] + Fe3+ [cytosol] + H+ [cytosol] + phosphate [cytosol]

96. Chloride diffusion extracellular to periplasm
   Chloride [extracellular space] <-> Chloride [periplasm]

97. Major Facilitator(MFS) TCDB:2.A.1.14.6, periplasmatic
   Chloride [periplasm] <-> Chloride [cytosol]

98. carbon dioxide diffusion extracellular to periplasm
   CO2 [extracellular space] <-> CO2 [periplasm]

99. CO2 Transporter via Diffusion, periplasmatic
   CO2 [periplasm] <-> CO2 [cytosol]

100. Co2+ diffusion extracellular to periplasm
   Co2+ [extracellular space] <-> Co2+ [periplasm]

101. cobalt transport in/out via permease (no H+), periplasmatic
   Co2+ [cytosol] <-> Co2+ [periplasm]

102. cytosine diffusion extracellular to periplasm
   cytosine [extracellular space] <-> cytosine [periplasm]

103. cytosine transport in via proton symport, periplasmatic
   cytosine [periplasm] + H+ [periplasm] -> cytosine [cytosol] + H+ [cytosol]

104. Cu2+ diffusion extracellular to periplasm
   Cu2+ [extracellular space] <-> Cu2+ [periplasm]

105. Copper transport via ABC system, periplasmatic
   ATP [cytosol] + Cu2+ [periplasm] + H2O [cytosol] -> ADP [cytosol] + Cu2+ [cytosol] + H+ [cytosol] + phosphate [cytosol]

106. Copper export via ATPase, periplasmatic
   ATP [cytosol] + Cu2+ [cytosol] + H2O [cytosol] -> ADP [cytosol] + Cu2+ [periplasm] + H+ [cytosol] + phosphate [cytosol]

107. Clonazepam diffusion extracellular to periplasm
   Clonazepam [extracellular space] <-> Clonazepam [periplasm]

108. Clonazepam transport, reversible, hypothetical reaction, periplasmatic
   Clonazepam [periplasm] <-> Clonazepam [cytosol]

109. deoxycholic acid diffusion extracellular to periplasm
   deoxycholic acid [extracellular space] <-> deoxycholic acid [periplasm]

110. glycochenodeoxycholate diffusion extracellular to periplasm
   glycochenodeoxycholate [extracellular space] <-> glycochenodeoxycholate [periplasm]

111. 5,6-Dihydro-5-fluorouracil diffusion extracellular to periplasm
   5,6-Dihydro-5-fluorouracil [extracellular space] <-> 5,6-Dihydro-5-fluorouracil [periplasm]

112. 5,6-Dihydro 5-Fluoro Uracil Transport via Faciliated Diffusion, periplasmatic
   5,6-Dihydro-5-fluorouracil [periplasm] <-> 5,6-Dihydro-5-fluorouracil [cytosol]

113. 1,4-Dihydroxy-2-naphthoyl-CoA diffusion extracellular to periplasm
   1,4-Dihydroxy-2-naphthoyl-CoA [extracellular space] <-> 1,4-Dihydroxy-2-naphthoyl-CoA [periplasm]

114. Transport of 1,4-Dihydroxy-2-naphthoyl-CoA, hypothetical reaction, periplasmatic
   1,4-Dihydroxy-2-naphthoyl-CoA [periplasm] <-> 1,4-Dihydroxy-2-naphthoyl-CoA [cytosol]

115. 2-deoxy-D-ribose diffusion extracellular to periplasm
   2-deoxy-D-ribose [extracellular space] <-> 2-deoxy-D-ribose [periplasm]

116. Deoxyribose transport via ABC system, periplasmatic
   ATP [cytosol] + 2-deoxy-D-ribose [periplasm] + H2O [cytosol] -> ADP [cytosol] + 2-deoxy-D-ribose [cytosol] + H+ [cytosol] + phosphate [cytosol]

117. ethanesulfonate diffusion extracellular to periplasm
   ethanesulfonate [extracellular space] <-> ethanesulfonate [periplasm]

118. ethanesulfonate transport via ABC system, periplasmatic
   ATP [cytosol] + ethanesulfonate [periplasm] + H2O [cytosol] -> ADP [cytosol] + ethanesulfonate [cytosol] + H+ [cytosol] + phosphate [cytosol]

119. ethanol diffusion extracellular to periplasm
   Ethanol [extracellular space] <-> Ethanol [periplasm]

120. ethanol reversible transport via proton symport, periplasmatic
   Ethanol [periplasm] + H+ [periplasm] <-> Ethanol [cytosol] + H+ [cytosol]

121. 5-Fluorocytosine diffusion extracellular to periplasm
   5-Fluorocytosine [extracellular space] <-> 5-Fluorocytosine [periplasm]

122. 5-fluorocytosine transport via Faciliated Diffusion, periplasmatic
   5-Fluorocytosine [periplasm] <-> 5-Fluorocytosine [cytosol]

123. Fe2+ diffusion extracellular to periplasm
   Fe2+ [extracellular space] <-> Fe2+ [periplasm]

124. iron (II) transport via ABC system, periplasmatic
   ATP [cytosol] + Fe2+ [periplasm] + H2O [cytosol] -> ADP [cytosol] + Fe2+ [cytosol] + H+ [cytosol] + phosphate [cytosol]

125. Fe3+ diffusion extracellular to periplasm
   Fe3+ [extracellular space] <-> Fe3+ [periplasm]

126. iron (III) transport via ABC system, periplasmatic, EC 3.6.3.30
   ATP [cytosol] + Fe3+ [periplasm] + H2O [cytosol] -> ADP [cytosol] + Fe3+ [cytosol] + H+ [cytosol] + phosphate [cytosol]

127. Ferrichrome diffusion extracellular to periplasm
   Ferrichrome [extracellular space] <-> Ferrichrome [periplasm]

128. Ferrichrome transport via ABC module, periplasmatic, EC 3.6.3.34
   ATP [cytosol] + Ferrichrome [periplasm] + H2O [cytosol] -> ADP [cytosol] + Ferrichrome [cytosol] + H+ [cytosol] + phosphate [cytosol]

129. D-Fructose diffusion extracellular to periplasm
   D-Fructose [extracellular space] <-> D-Fructose [periplasm]

130. D-fructose transport via PEP:Pyr PTS, periplasmatic
   D-Fructose [periplasm] + Phosphoenolpyruvate [cytosol] -> D-Fructose 1-phosphate [cytosol] + Pyruvate [cytosol]

131. Fumarate diffusion extracellular to periplasm
   Fumarate [extracellular space] <-> Fumarate [periplasm]

132. fumarate reversible transport via symport, periplasmatic
   Fumarate [periplasm] + H+ [periplasm] <-> Fumarate [cytosol] + H+ [cytosol]

133. D-Galactonate diffusion extracellular to periplasm
   D-Galactonate [extracellular space] <-> D-Galactonate [periplasm]

134. D-galactonate transport via proton symport, reversible, periplasmatic
   D-Galactonate [periplasm] + H+ [periplasm] <-> D-Galactonate [cytosol] + H+ [cytosol]

135. galactitol diffusion extracellular to periplasm
   galactitol [extracellular space] <-> galactitol [periplasm]

136. Galactitol transport via PEP:Pyr PTS, periplasmatic
   galactitol [periplasm] + Phosphoenolpyruvate [cytosol] -> Galactitol 1-phosphate [cytosol] + Pyruvate [cytosol]

137. D-Glucosamine diffusion extracellular to periplasm
   D-Glucosamine [extracellular space] <-> D-Glucosamine [periplasm]

138. D-glucosamine transport via PEP:Pyr PTS, periplasmatic
   D-Glucosamine [periplasm] + Phosphoenolpyruvate [cytosol] -> D-Glucosamine 6-phosphate [cytosol] + Pyruvate [cytosol]

139. Glycocholate diffusion extracellular to periplasm
   glycocholate [extracellular space] <-> glycocholate [periplasm]

140. D-gluconate diffusion extracellular to periplasm
   D-gluconate [extracellular space] <-> D-gluconate [periplasm]

141. D-gluconate transport via proton symport, reversible, periplasmatic
   D-gluconate [periplasm] + H+ [periplasm] <-> D-gluconate [cytosol] + H+ [cytosol]

142. D-glucose diffusion extracellular to periplasm
   D-glucose [extracellular space] <-> D-glucose [periplasm]

143. D-glucose transport via ABC system, periplasmatic, EC 3.6.3.17
   ATP [cytosol] + D-glucose [periplasm] + H2O [cytosol] -> ADP [cytosol] + D-glucose [cytosol] + H+ [cytosol] + phosphate [cytosol]

144. D-glucose transport via PEP:Pyr PTS, periplasmatic
   D-glucose [periplasm] + Phosphoenolpyruvate [cytosol] -> D-Glucose 6-phosphate [cytosol] + Pyruvate [cytosol]

145. L-glutamine diffusion extracellular to periplasm
   L-glutamine [extracellular space] <-> L-glutamine [periplasm]

146. L-glutamate diffusion extracellular to periplasm
   L-glutamate [extracellular space] <-> L-glutamate [periplasm]

147. L-glutamate transport via ABC system, periplasmatic, EC 3.6.3.21
   ATP [cytosol] + L-glutamate [periplasm] + H2O [cytosol] -> ADP [cytosol] + L-glutamate [cytosol] + H+ [cytosol] + phosphate [cytosol]

148. L-glutamate transport via proton symport, reversible, periplasmatic
   L-glutamate [periplasm] + H+ [periplasm] <-> L-glutamate [cytosol] + H+ [cytosol]

149. Major Facilitator (Mfs) Tcdb:2.A.18.6.3, periplasmatic
   L-glutamate [periplasm] + Sodium [periplasm] -> L-glutamate [cytosol] + Sodium [cytosol]

150. Glycyl-L-asparagine diffusion extracellular to periplasm
   Glycyl-L-asparagine [extracellular space] <-> Glycyl-L-asparagine [periplasm]

151. Glycyl-L-asparagine transport via ABC system, periplasmatic
   ATP [cytosol] + Glycyl-L-asparagine [periplasm] + H2O [cytosol] -> ADP [cytosol] + Glycyl-L-asparagine [cytosol] + H+ [cytosol] + phosphate [cytosol]

152. Glycyl-L-aspartate diffusion extracellular to periplasm
   Glycyl-L-aspartate [extracellular space] <-> Glycyl-L-aspartate [periplasm]

153. Glycyl-L-aspartate transport via ABC system, periplasmatic
   ATP [cytosol] + Glycyl-L-aspartate [periplasm] + H2O [cytosol] -> ADP [cytosol] + Glycyl-L-aspartate [cytosol] + H+ [cytosol] + phosphate [cytosol]

154. glycine betaine diffusion extracellular to periplasm
   glycine betaine [extracellular space] <-> glycine betaine [periplasm]

155. Glycine betaine transport via ABC system, periplasmatic
   ATP [cytosol] + glycine betaine [periplasm] + H2O [cytosol] -> ADP [cytosol] + glycine betaine [cytosol] + H+ [cytosol] + phosphate [cytosol]

156. Glycerol 3-phosphate diffusion extracellular to periplasm
   Glycerol 3-phosphate [extracellular space] <-> Glycerol 3-phosphate [periplasm]

157. sn-Glycerol 3-phosphate transport via ABC system, periplasmatic, EC 3.6.3.20
   ATP [cytosol] + Glycerol 3-phosphate [periplasm] + H2O [cytosol] -> ADP [cytosol] + Glycerol 3-phosphate [cytosol] + H+ [cytosol] + phosphate [cytosol]

158. Gly-Cys diffusion extracellular to periplasm
   Gly-Cys [extracellular space] <-> Gly-Cys [periplasm]

159. Gly-Cys ABC transporter, periplasmatic
   ATP [cytosol] + Gly-Cys [periplasm] + H2O [cytosol] -> ADP [cytosol] + Gly-Cys [cytosol] + H+ [cytosol] + phosphate [cytosol]

160. Glycyl-L-glutamine diffusion extracellular to periplasm
   Glycyl-L-glutamine [extracellular space] <-> Glycyl-L-glutamine [periplasm]

161. Glycyl-L-glutamine transport via ABC system, periplasmatic
   ATP [cytosol] + Glycyl-L-glutamine [periplasm] + H2O [cytosol] -> ADP [cytosol] + Glycyl-L-glutamine [cytosol] + H+ [cytosol] + phosphate [cytosol]

162. Glycyl-L-glutamate diffusion extracellular to periplasm
   Glycyl-L-glutamate [extracellular space] <-> Glycyl-L-glutamate [periplasm]

163. Glycyl-L-glutamate transport via ABC system, periplasmatic
   ATP [cytosol] + Glycyl-L-glutamate [periplasm] + H2O [cytosol] -> ADP [cytosol] + Glycyl-L-glutamate [cytosol] + H+ [cytosol] + phosphate [cytosol]

164. Glycylleucine diffusion extracellular to periplasm
   Glycylleucine [extracellular space] <-> Glycylleucine [periplasm]

165. Transport of Glycylleucine by the Apical Pept1 Amino Acid Transporters, periplasmatic
   Glycylleucine [periplasm] + H+ [periplasm] -> Glycylleucine [cytosol] + H+ [cytosol]

166. Glycyl-L-methionine diffusion extracellular to periplasm
   Glycyl-L-methionine [extracellular space] <-> Glycyl-L-methionine [periplasm]

167. Glycyl-L-methionine transport via ABC system, periplasmatic
   ATP [cytosol] + Glycyl-L-methionine [periplasm] + H2O [cytosol] -> ADP [cytosol] + Glycyl-L-methionine [cytosol] + H+ [cytosol] + phosphate [cytosol]

168. Glycylphenylalanine diffusion extracellular to periplasm
   Glycylphenylalanine [extracellular space] <-> Glycylphenylalanine [periplasm]

169. Glycyl-L-phenylalanine transport via ABC system, periplasmatic
   ATP [cytosol] + Glycylphenylalanine [periplasm] + H2O [cytosol] -> ADP [cytosol] + Glycylphenylalanine [cytosol] + H+ [cytosol] + phosphate [cytosol]